One subsystem of Path2Models BMID000000140937, a genome-scale metabolic model of Phaeosphaeria nodorum (strain SN15 / ATCC MYA-4574 / FGSC 10173): 14 reactions and 7 genes.
The model assigns no subsystems; reactions are grouped by the KEGG pathway of their KEGG reaction, so a group may be only a fragment of its pathway. Arrows are two-way because the pipeline did not curate directions.

- H2O + pyridoxamine 5'-phosphate(1-) + dioxygen ⇌ NH4(+) + pyridoxal 5'-phosphate + hydrogen peroxide in the intracellular. Pyridoxamine-5'-phosphate:oxygen oxidoreductase (deaminating) (EC 1.4.3.5), encoded by SNOG_08701.
- H2O + dioxygen + pyridoxaminium(1+) ⇌ NH4(+) + hydrogen peroxide + pyridoxal in the intracellular. Pyridoxamine:oxygen oxidoreductase (deaminating) (EC 1.4.3.5), encoded by SNOG_08701.
- H(+) + pyridoxal 5'-phosphate + ADP ⇌ ATP + pyridoxal in the intracellular. ATP:pyridoxal 5'-phosphotransferase (EC 2.7.1.35), encoded by SNOG_04136.
- H(+) + pyridoxal + NADPH ⇌ pyridoxine + NADP(+) in the intracellular. Pyridoxine:NADP+ 4-oxidoreductase (EC 1.1.1.65), encoded by SNOG_06819 or SNOG_08701.
- H(+) + pyridoxine 5'-phosphate(2-) + ADP ⇌ ATP + pyridoxine in the intracellular. ATP:pyridoxine 5'-phosphotransferase (EC 2.7.1.-, 2.7.1.35), encoded by SNOG_04136.
- dioxygen + pyridoxine ⇌ hydrogen peroxide + pyridoxal in the intracellular. Pyridoxine:oxygen oxidoreductase (deaminating) (EC 1.1.3.12, 1.4.3.5), encoded by SNOG_08701 or SNOG_06819.
- pyridoxal + phosphate ⇌ pyridoxal 5'-phosphate + H2O in the intracellular. pyridoxal-5'-phosphate phosphohydrolase (EC 3.1.3.74), encoded by SNOG_04136.
- H(+) + pyridoxal 5'-phosphate + 3 H2O + L-glutamate + phosphate ⇌ D-ribulose 5-phosphate(2-) + L-glutamine zwitterion + D-glyceraldehyde 3-phosphate in the intracellular. Pyridoxal 5-phosphate synthase (EC 4.3.3.6), encoded by SNOG_09597 or SNOG_09331.
- dioxygen + pyridoxine 5'-phosphate(2-) ⇌ pyridoxal 5'-phosphate + hydrogen peroxide in the intracellular. Pyridoxine 5-phosphate:oxygen oxidoreductase (EC 1.4.3.5), encoded by SNOG_08701.
- H2O + pyridoxine 5'-phosphate(2-) ⇌ pyridoxine + phosphate in the intracellular. pyridoxine-5'-phosphate phosphohydrolase (EC 3.1.3.74), encoded by SNOG_04136.
- H(+) + pyridoxamine 5'-phosphate(1-) + ADP ⇌ ATP + pyridoxaminium(1+) in the intracellular. ATP:pyridoxal 5'-phosphotransferase (EC 2.7.1.35), encoded by SNOG_04136.
- H2O + pyridoxamine 5'-phosphate(1-) ⇌ pyridoxaminium(1+) + phosphate in the intracellular. pyridoxamine-5'-phosphate phosphohydrolase (EC 3.1.3.74), encoded by SNOG_04136.
- H2O + 4-(phosphonooxy)-L-threonine ⇌ 4-hydroxy-L-threonine + phosphate in the intracellular. O-Phospho-4-hydroxy-L-threonine phospho-lyase (adding water) (EC 4.2.3.1), encoded by SNOG_06886.
- 2-oxoglutarate + 4-(phosphonooxy)-L-threonine ⇌ (R)-3-hydroxy-2-oxo-4-(phosphonatoooxy)butanoate + L-glutamate in the intracellular. O-Phospho-4-hydroxy-L-threonine:2-oxoglutarate aminotransferase (EC 2.6.1.52), encoded by SNOG_01132.

Subsystem: Vitamin B6 metabolism